NAD(+) biosynthesis in Microlunatus kandeliicorticis

Class: Cofactor biosynthesis. Proteins placed by automatic annotation (unreviewed entries).

Sub-pathway: iminoaspartate from L-aspartate (oxidase route)
Step 1 of 1: L-aspartate oxidase (EC 1.4.3.16). Genes: FHX74_000323 (A0A7W3IP95)
  L-aspartate + O2 = iminosuccinate + H2O2 [RHEA:25876]

Sub-pathway: nicotinate D-ribonucleotide from nicotinate
Step 1 of 1: nicotinate phosphoribosyltransferase (EC 6.3.4.21). Genes: FHX74_003802 (A0A7W3IVR5)
  5-phospho-alpha-D-ribose 1-diphosphate + nicotinate + ATP + H2O = nicotinate beta-D-ribonucleotide + ADP + phosphate + diphosphate [RHEA:36163]

Sub-pathway: quinolinate from L-kynurenine
Step 2 of 3: kynureninase (EC 3.7.1.3). Genes: FHX74_002329 (A0A7W3IT64)
  L-kynurenine + H2O = anthranilate + L-alanine + H(+) [RHEA:16813]
  3-hydroxy-L-kynurenine + H2O = 3-hydroxyanthranilate + L-alanine + H(+) [RHEA:25143]

Sub-pathway: quinolinate from iminoaspartate
Step 1 of 1: quinolinate synthase (EC 2.5.1.72). Genes: nadA (FHX74_002019, A0A7W3P5Z3)
  iminosuccinate + dihydroxyacetone phosphate = quinolinate + phosphate + 2 H2O + H(+) [RHEA:25888]

Sub-pathway: nicotinate D-ribonucleotide from quinolinate
Step 1 of 1: nicotinate-nucleotide diphosphorylase (carboxylating) (EC 2.4.2.19). Genes: FHX74_000324 (A0A7W3IP94)
  nicotinate beta-D-ribonucleotide + CO2 + diphosphate = quinolinate + 5-phospho-alpha-D-ribose 1-diphosphate + 2 H(+) [RHEA:12733]

Sub-pathway: deamido-NAD(+) from nicotinate D-ribonucleotide
Step 1 of 1: nicotinate-nucleotide adenylyltransferase (EC 2.7.7.18). Genes: nadD (FHX74_003598, A0A7W3P7H1)
  nicotinate beta-D-ribonucleotide + ATP + H(+) = deamido-NAD(+) + diphosphate [RHEA:22860]

Sub-pathway: NAD(+) from deamido-NAD(+) (L-Gln route)
Step 1 of 1: NAD(+) synthase (glutamine-hydrolyzing) (EC 6.3.5.1). Genes: nadE (FHX74_002059, A0A7W3ISM9)
  deamido-NAD(+) + L-glutamine + ATP + H2O = L-glutamate + AMP + diphosphate + NAD(+) + H(+) [RHEA:24384]
